Organism: Roseivirga spongicola. Proteins placed by automatic annotation (unreviewed entries).

Other members. Genes: AWW68_10275 (A0A150X8X7)

Pathway: purine nucleoside salvage (purine metabolism) in Roseivirga spongicola.
